Pathway: SNARE interactions in vesicular transport - Glycine max (soybean)
KEGG pathway gmx04130
Organism: Glycine max (soybean) (Eukaryotes > Plants > Eudicots > Pea family)
Derived from the reference map by orthology, which does not show that the pathway is active here.
Class: Genetic Information Processing > Folding, sorting and degradation

Interactions and regulation (reference wiring, genes placed by orthology):
100306336 [YKT6] activates 100500007 [VTI1]/100815385 [VTI1].
100500028 [BET1] activates the complex of 100779110 [SEC22] + 100811494 [STX5].

Genes:
100779708: syntaxin-112 [K08486]
100793347: syntaxin-121 [K08486]
100807404: putative syntaxin-131-like [K08486]
100810727: syntaxin-121 [K08486]
112997615: syntaxin-112-like [K08486]
100803629: uncharacterized protein LOC100803629 [K08489]
100811494: syntaxin-32 [K08490]
100500007: uncharacterized protein LOC100500007 [K08493]
100815385: uncharacterized protein LOC100815385 [K08493]
100787129: uncharacterized protein LOC100787129 [K08500]
100500028: uncharacterized protein LOC100500028 [K08504]
100804155: syntaxin-71 isoform X1 [K08506]
100781950: vesicle-associated membrane protein-like protein [K08515]
100782188: vesicle-associated membrane protein 711 [K08515]
100786616: putative vesicle-associated membrane protein 726 [K08515]
100808089: vesicle-associated membrane protein 714 [K08515]
100820382: putative vesicle-associated membrane protein [K08515]
100306336: putative vesicle-associated membrane protein [K08516]
100779110: 25.3 kDa vesicle transport protein [K08517]
